Cellular processes

Organism: Prunus avium
Source: Plant Reactome R-PAV-2894886; GO: cellular process (GO:0009987)

Inferred computationally, by protein orthology, from the curated rice pathway; names of forms and residue numbers follow that pathway's proteins.

Contains the pathways:
- Cell cycle

Members (sub-pathways included) (53): CDC45, CDKD1;3, CYCD1;1, CYCD3;1, DPA, E2F3, EMB1968, EMB2813, ICU2, LOC110744584, LOC110752018, LOC110753224, LOC110753421, LOC110761976, LOC110770551, LOC110770711, MCM4, MCM6, ORC3, PCNA2, PSF2, Pav_co4086569.1_g010.1.br, Pav_sc0000052.1_g120.1.mk, Pav_sc0000130.1_g080.1.mk, Pav_sc0000130.1_g270.1.mk, Pav_sc0000143.1_g610.1.mk, Pav_sc0000195.1_g430.1.mk, Pav_sc0000216.1_g1080.1.mk, Pav_sc0000260.1_g240.1.mk, Pav_sc0000271.1_g270.1.mk, Pav_sc0000351.1_g470.1.mk, Pav_sc0000373.1_g400.1.mk, Pav_sc0000467.1_g1060.1.mk, Pav_sc0000582.1_g050.1.mk, Pav_sc0000636.1_g210.1.mk, Pav_sc0000638.1_g130.1.mk, Pav_sc0000679.1_g450.1.mk, Pav_sc0000697.1_g150.1.mk, Pav_sc0000852.1_g1150.1.mk, Pav_sc0001046.1_g600.1.mk, Pav_sc0001111.1_g320.1.mk, Pav_sc0001181.1_g520.1.mk, Pav_sc0001397.1_g040.1.mk, Pav_sc0001518.1_g850.1.mk, Pav_sc0001700.1_g050.1.mk, Pav_sc0001807.1_g180.1.mk, Pav_sc0001974.1_g050.1.mk, Pav_sc0003696.1_g010.1.mk, Pav_sc0003946.1_g040.1.mk, Pav_sc0004208.1_g060.1.mk, Pav_sc0006080.1_g030.1.mk, RPA2, RPA70B